A KEGG organism pathway
Organism: Lactobacillus delbrueckii subsp. bulgaricus ND02 (Prokaryotes > Bacteria > Bacilli > Lactobacillus)
The steps and any description are KEGG's general ones. This genome's genes are matched to them by orthology.

Reactions
- L-Glutamate => L-Glutamyl 5-phosphate. ATP + L-Glutamate <=> ADP + L-Glutamyl 5-phosphate (R00239, EC 2.7.2.11). Catalysed by glutamate 5-kinase: proB (LDBND_0757).
- L-Glutamyl 5-phosphate => L-Glutamate 5-semialdehyde. L-Glutamate 5-semialdehyde + Orthophosphate + NADP+ <=> L-Glutamyl 5-phosphate + NADPH + H+ (R03313, EC 1.2.1.41). Catalysed by glutamate-5-semialdehyde dehydrogenase: proA (LDBND_0756).

Name of this pathway: Carbapenem biosynthesis - Lactobacillus delbrueckii subsp. bulgaricus ND02
KEGG pathway lde00332
Class: Metabolism > Biosynthesis of other secondary metabolites

Carbapenems are broad-spectrum beta-lactam antibiotics, which are often considered as the antibiotics of last resort. A naturally occurring carbapenem, thienamycin, was first discovered in Streptomyces cattleya. This diagram shows how a simple carbapenem, carbapenem-3-carboxylate, is synthesized from malonyl-CoA and pyrroline-5-carboxylate. For structurally complex carbapenems, such as thienamycin, olivanic acid, epi-thienamycin and carbapenems of the OA-6129 group, uncertainty remains about the mechanism and timing for the inversion of the C-5 carbapenam bridgehead, the desaturation of the C-2/C-3 bond and the attachment of the C-2 and C-6 side chains.
